L-tryptophan degradation via kynurenine pathway in Strongyloides venezuelensis

Class: Amino-acid degradation. Proteins placed by automatic annotation (unreviewed entries).

Sub-pathway: L-kynurenine from L-tryptophan
Step 1 of 2: tryptophan 2,3-dioxygenase (EC 1.13.11.11). Genes: A0A0K0G128
  L-tryptophan + O2 = N-formyl-L-kynurenine [RHEA:24536]
